MapMan bin: Redox homeostasis > ascorbate-based redox regulation > ascorbate metabolism > L-galactose biosynthesis pathway > L-galactose-1-phosphate phosphatase (VTC4)
Species: Avicennia marina
Database: MapMan bin assignment (PLAZA 5.0)
Identifier: 10.5.6.1.6
Parent bin: Redox homeostasis > ascorbate-based redox regulation > ascorbate metabolism > L-galactose biosynthesis pathway

Genes assigned to this bin (3):
- MSTRG.14608
- MSTRG.14607
- MSTRG.16030
